Organism: Oropetium thomaeum
Source: MapMan bin assignment (PLAZA 5.0)

Genes assigned to this bin (1):
- Ot_Chr7_g13272

MapMan bin: Protein homeostasis > ubiquitin-proteasome system > ubiquitin-fold protein conjugation > URM conjugation > ubiquitin-fold protein (URM1)
Identifier: 19.2.2.7.1
Parent bin: Protein homeostasis > ubiquitin-proteasome system > ubiquitin-fold protein conjugation > URM conjugation
